A KEGG organism pathway
Organism: Pseudogemmobacter blasticus (Prokaryotes > Bacteria > Alphaproteobacteria > Pseudogemmobacter)
Genes are placed on KEGG's reference pathway by orthology. The organism may not use every step.

## Reactions
- trans-Cinnamate => cis-3-(3-Carboxyethenyl)-3,5-cyclohexadiene-1,2-diol. trans-Cinnamate + Oxygen + NADH + H+ <=> cis-3-(3-Carboxyethenyl)-3,5-cyclohexadiene-1,2-diol + NAD+ (R06783, EC 1.14.12.19). Catalysed by 3-phenylpropionate/trans-cinnamate dioxygenase ferredoxin reductase component: B6K69_08585.
- 2-(1,2-Epoxy-1,2-dihydrophenyl)acetyl-CoA <=> 2-Oxepin-2(3H)-ylideneacetyl-CoA (R09837, EC 5.3.3.18). Catalysed by 2-(1,2-epoxy-1,2-dihydrophenyl)acetyl-CoA isomerase: B6K69_03005.
- 3-Oxo-5,6-dehydrosuberyl-CoA => 5-Carboxy-2-pentenoyl-CoA. 3-Oxo-5,6-dehydrosuberyl-CoA + CoA <=> 5-Carboxy-2-pentenoyl-CoA + Acetyl-CoA (R09839, EC 2.3.1.223). Catalysed by 2-(1,2-epoxy-1,2-dihydrophenyl)acetyl-CoA isomerase: B6K69_03005.
- (3S)-3-Hydroxyadipyl-CoA => 3-Oxoadipyl-CoA. (3S)-3-Hydroxyadipyl-CoA + NAD+ <=> 3-Oxoadipyl-CoA + NADH + H+ (R06941, EC 1.1.1.157). Catalysed by 3-hydroxybutyryl-CoA dehydrogenase: B6K69_12810.
- Phenylpropanoate => cis-3-(Carboxy-ethyl)-3,5-cyclo-hexadiene-1,2-diol. Phenylpropanoate + Oxygen + NADH + H+ <=> cis-3-(Carboxy-ethyl)-3,5-cyclo-hexadiene-1,2-diol + NAD+ (R06782, EC 1.14.12.19). Catalysed by 3-phenylpropionate/trans-cinnamate dioxygenase ferredoxin reductase component: B6K69_08585.
- Phenylpyruvate <=> L-Phenylalanine. L-Phenylalanine + 2-Oxoglutarate <=> Phenylpyruvate + L-Glutamate (R00694, EC 2.6.1.1, 2.6.1.9). Catalysed by aspartate aminotransferase: B6K69_05315, B6K69_10535; aspartate aminotransferase: B6K69_08360; histidinol-phosphate aminotransferase: B6K69_03865, B6K69_14145.
- D-Phenylalanine => Phenylpyruvate. D-Phenylalanine + H2O + Quinone <=> Phenylpyruvate + Ammonia + Hydroquinone (R01374, EC 1.4.5.1). Catalysed by D-amino-acid dehydrogenase: B6K69_08980.
- D-Phenylalanine <=> Phenylpyruvate. D-Phenylalanine + 2-Oxoglutarate <=> Phenylpyruvate + D-Glutamate (R01582, EC 2.6.1.21). Catalysed by D-alanine transaminase: B6K69_09765.
- 2-Phenylacetamide => Phenylacetic acid. 2-Phenylacetamide + H2O <=> Phenylacetic acid + Ammonia (R02540, EC 3.5.1.4). Catalysed by amidase: B6K69_05195, B6K69_05220.
- L-Phenylalanine => 2-Phenylacetamide. L-Phenylalanine + Oxygen <=> 2-Phenylacetamide + CO2 (R00698, EC 1.11.1.21). Catalysed by catalase-peroxidase: B6K69_16145.
- L-Phenylalanine => Phenethylamine. L-Phenylalanine <=> Phenethylamine + CO2 (R00699, EC 4.1.1.28). Catalysed by aromatic-L-amino-acid/L-tryptophan decarboxylase: B6K69_02480.

This pathway is Phenylalanine metabolism - Pseudogemmobacter blasticus.
KEGG pathway rbl00360
Class: Metabolism > Amino acid metabolism
